Organism: Rattus norvegicus (translated from human by orthology)

Regulation collected from pathway and interaction resources:
- Foxp3 regulates transcription of [this gene product] [HTRIdb; PMID 20554955]
- Yy1 induces transcription of [this gene product] [DoRothEA-A, JASPAR, ORegAnno, DoRothEA confidence A; PMID 22951020]
- Binding partners, no direction known: Map1lc3a [SPIKE; PMID 20562859]; Vapa [ELM, HINT; PMID 22276202, 24885147, 25612670, 33961781, 35271311]; Vapb [ELM, HINT; PMID 22276202, 24885147, 25612670, 33961781, 35271311]

Target: Rab3gap1
Identifier: A0A8I6A7Y5